Glutathione biosynthesis in Antarcticimicrobium sediminis

Class: Sulfur metabolism. Proteins placed by automatic annotation (unreviewed entries).

Sub-pathway: glutathione from L-cysteine and L-glutamate
Step 2 of 2: glutathione synthase (EC 6.3.2.3). Genes: gshB (E1B25_05960, A0A4R5EX92)
  gamma-L-glutamyl-L-cysteine + glycine + ATP = glutathione + ADP + phosphate + H(+) [RHEA:13557]
